Pathway: Valine, leucine and isoleucine biosynthesis - Methylobacterium organophilum
KEGG pathway mog00290
Organism: Methylobacterium organophilum (Prokaryotes > Bacteria > Alphaproteobacteria > Methylobacterium)
Genes are placed on KEGG's reference pathway by orthology. The organism may not use every step.
Class: Metabolism > Amino acid metabolism

Valine/isoleucine biosynthesis, pyruvate => valine / 2-oxobutanoate => isoleucine (module M00019, complete in this genome)
1. Pyruvate => (S)-2-Acetolactate. (S)-2-Acetolactate + CO2 <=> 2 Pyruvate (R00226, EC 2.2.1.6). Catalysed by acetolactate synthase I/II/III large subunit: MMB17_12335, MMB17_16335; acetolactate synthase I/III small subunit: ilvN (MMB17_16350).
2. (S)-2-Acetolactate <=> 3-Hydroxy-3-methyl-2-oxobutanoic acid (R05071, EC 1.1.1.86). Catalysed by ketol-acid reductoisomerase: ilvC (MMB17_16375).
3. 3-Hydroxy-3-methyl-2-oxobutanoic acid <=> (R)-2,3-Dihydroxy-3-methylbutanoate. (R)-2,3-Dihydroxy-3-methylbutanoate + NADP+ <=> 3-Hydroxy-3-methyl-2-oxobutanoic acid + NADPH + H+ (R04440, EC 1.1.1.86). Catalysed by ketol-acid reductoisomerase: ilvC.
- Alternative to steps 2-3: (S)-2-Acetolactate => (R)-2,3-Dihydroxy-3-methylbutanoate. (R)-2,3-Dihydroxy-3-methylbutanoate + NADP+ <=> (S)-2-Acetolactate + NADPH + H+ (R04439, EC 1.1.1.86). Catalysed by ketol-acid reductoisomerase: ilvC.
4. (R)-2,3-Dihydroxy-3-methylbutanoate => 3-Methyl-2-oxobutanoic acid. (R)-2,3-Dihydroxy-3-methylbutanoate <=> 3-Methyl-2-oxobutanoic acid + H2O (R04441, EC 4.2.1.9). Catalysed by dihydroxy-acid dehydratase: ilvD (MMB17_01180), ilvD (MMB17_04195).
5. 3-Methyl-2-oxobutanoic acid => L-Valine. L-Valine + 2-Oxoglutarate <=> 3-Methyl-2-oxobutanoic acid + L-Glutamate (R01214, EC 2.6.1.42). Catalysed by branched-chain amino acid aminotransferase: MMB17_12325, MMB17_15875.
6. New starting compound: 2-Oxobutanoate => (S)-2-Aceto-2-hydroxybutanoate. Pyruvate + 2-Oxobutanoate <=> (S)-2-Aceto-2-hydroxybutanoate + CO2 (R08648, EC 2.2.1.6). Catalysed by acetolactate synthase I/II/III large subunit: MMB17_12335, MMB17_16335; acetolactate synthase I/III small subunit: ilvN.
7. (S)-2-Aceto-2-hydroxybutanoate <=> (R)-3-Hydroxy-3-methyl-2-oxopentanoate (R05069, EC 1.1.1.86). Catalysed by ketol-acid reductoisomerase: ilvC.
8. (R)-3-Hydroxy-3-methyl-2-oxopentanoate <=> (R)-2,3-Dihydroxy-3-methylpentanoate. (R)-2,3-Dihydroxy-3-methylpentanoate + NADP+ <=> (R)-3-Hydroxy-3-methyl-2-oxopentanoate + NADPH + H+ (R05068, EC 1.1.1.86). Catalysed by ketol-acid reductoisomerase: ilvC.
9. (R)-2,3-Dihydroxy-3-methylpentanoate => (S)-3-Methyl-2-oxopentanoic acid. (R)-2,3-Dihydroxy-3-methylpentanoate <=> (S)-3-Methyl-2-oxopentanoic acid + H2O (R05070, EC 4.2.1.9). Catalysed by dihydroxy-acid dehydratase: ilvD.
10. (S)-3-Methyl-2-oxopentanoic acid => L-Isoleucine. L-Isoleucine + 2-Oxoglutarate <=> (S)-3-Methyl-2-oxopentanoic acid + L-Glutamate (R02199, EC 2.6.1.42). Catalysed by branched-chain amino acid aminotransferase: MMB17_12325, MMB17_15875.

Leucine biosynthesis, 2-oxoisovalerate => 2-oxoisocaproate (module M00432, complete in this genome)
1. 3-Methyl-2-oxobutanoic acid + Acetyl-CoA => alpha-Isopropylmalate. alpha-Isopropylmalate + CoA <=> Acetyl-CoA + 3-Methyl-2-oxobutanoic acid + H2O (R01213, EC 2.3.3.13). Catalysed by 2-isopropylmalate synthase: MMB17_14555.
2. alpha-Isopropylmalate <=> (2R,3S)-3-Isopropylmalate. alpha-Isopropylmalate <=> 2-Isopropylmaleate + H2O (R03968, EC 4.2.1.33). Catalysed by 3-isopropylmalate/(R)-2-methylmalate dehydratase large subunit: leuC (MMB17_02215); 3-isopropylmalate/(R)-2-methylmalate dehydratase small subunit: leuD (MMB17_10670). Then: (2R,3S)-3-Isopropylmalate <=> 2-Isopropylmaleate + H2O (R04001, EC 4.2.1.33). Catalysed by 3-isopropylmalate/(R)-2-methylmalate dehydratase large subunit: leuC; 3-isopropylmalate/(R)-2-methylmalate dehydratase small subunit: leuD.
3. (2R,3S)-3-Isopropylmalate => 4-Methyl-2-oxopentanoate. (2R,3S)-3-Isopropylmalate + NAD+ <=> (2S)-2-Isopropyl-3-oxosuccinate + NADH + H+ (R04426, EC 1.1.1.85). Catalysed by 3-isopropylmalate dehydrogenase: leuB (MMB17_15700). Then: 4-Methyl-2-oxopentanoate + CO2 <=> (2S)-2-Isopropyl-3-oxosuccinate (R01652). Non-enzymatic.

Isoleucine biosynthesis, pyruvate => 2-oxobutanoate (module M00535, partly present)
1. Pyruvate => (R)-2-Methylmalate. Reaction R07399. No gene is listed for this step.
2. (R)-2-Methylmalate => 2-Methylmaleate. (R)-2-Methylmalate <=> 2-Methylmaleate + H2O (R03896, EC 4.2.1.35). Catalysed by 3-isopropylmalate/(R)-2-methylmalate dehydratase large subunit: leuC; 3-isopropylmalate/(R)-2-methylmalate dehydratase small subunit: leuD.
3. 2-Methylmaleate => D-erythro-3-Methylmalate. 2-Methylmaleate + H2O <=> D-erythro-3-Methylmalate (R03898, EC 4.2.1.35). Catalysed by 3-isopropylmalate/(R)-2-methylmalate dehydratase large subunit: leuC; 3-isopropylmalate/(R)-2-methylmalate dehydratase small subunit: leuD.
4. D-erythro-3-Methylmalate => 2-Oxobutanoate. 2-Oxobutanoate + CO2 + NADH + H+ <=> D-erythro-3-Methylmalate + NAD+ (R00994, EC 1.1.1.85). Catalysed by 3-isopropylmalate dehydrogenase: leuB.

Further reactions
- L-Threonine => 2-Oxobutanoate. L-Threonine <=> 2-Oxobutanoate + Ammonia (R00996, EC 4.3.1.19). Catalysed by threonine dehydratase: ilvA (MMB17_01350).
- L-Leucine <=> 4-Methyl-2-oxopentanoate. L-Leucine + 2-Oxoglutarate <=> 4-Methyl-2-oxopentanoate + L-Glutamate (R01090, EC 2.6.1.42). Catalysed by branched-chain amino acid aminotransferase: MMB17_12325, MMB17_15875.

Modules complete in this genome
- Valine/isoleucine biosynthesis, pyruvate => valine / 2-oxobutanoate => isoleucine (M00019)
- Isoleucine biosynthesis, threonine => 2-oxobutanoate => isoleucine (M00570)
- Leucine biosynthesis, 2-oxoisovalerate => 2-oxoisocaproate (M00432)
